# Methane metabolism - Petrocella atlantisensis
KEGG pathway cbar00680
Organism: Petrocella atlantisensis (Prokaryotes > Bacteria > Clostridia > Petrocella)
Projected from a reference pathway through KEGG orthologs, so not all of it need apply to this organism.
Class: Metabolism > Energy metabolism

Methane is metabolized principally by methanotrophs and methanogens in the global carbon cycle. Methanotrophs consume methane as the only source of carbon, while methanogens produce methane as a metabolic byproduct. Methylotrophs, which are microorganisms that can obtain energy for growth by oxidizing one-carbon compounds, such as methanol and methane, are situated between methanotrophs and methanogens. Methanogens can obtain energy for growth by converting a limited number of substrates to methane under anaerobic conditions. Three types of methanogenic pathways are known: CO2 to methane, methanol to methane, and acetate to methane. Methanogens use 2-mercaptoethanesulfonate (CoM; coenzyme M) as the terminal methyl carrier in methanogenesis and have four enzymes for CoM biosynthesis. Coenzyme B-Coenzyme M heterodisulfide reductase (Hdr), requiring for the final reaction steps of methanogenic pathway, is divided into two types: cytoplasmic HdrABC in most methanogens and membrane-bound HdrED in Methanosarcina species. In methanotrophs and methyltrophs methane is oxidized to form formaldehyde, which is at the diverging point for further oxidation to CO2 for energy source and assimilation for biosynthesis. There are three pathways that convert formaldehyde to C2 or C3 compounds: serine pathway, ribulose monophosphate pathway, and xylulose monophosphate pathway. The first two pathways are found in prokaryotes and the third is found in yeast. As a special case of methylotrophs, various amines can be used as carbon sources in trimethylamine metabolism.

## Serine biosynthesis, glycerate-3P => serine (module M00020, partly present)
Step 1: 3-Phospho-D-glycerate => 3-Phosphonooxypyruvate. 3-Phospho-D-glycerate + NAD+ <=> 3-Phosphonooxypyruvate + NADH + H+ (R01513, EC 1.1.1.95). Catalysed by D-3-phosphoglycerate dehydrogenase / 2-oxoglutarate reductase: PATL70BA_3155.
Step 2: 3-Phosphonooxypyruvate => O-Phospho-L-serine. O-Phospho-L-serine + 2-Oxoglutarate <=> 3-Phosphonooxypyruvate + L-Glutamate (R04173, EC 2.6.1.52). Catalysed by phosphoserine aminotransferase: serC (PATL70BA_3154).
Step 3: O-Phospho-L-serine => L-Serine. Reaction R00582. No gene is listed for this step.

## Formaldehyde assimilation, ribulose monophosphate pathway (module M00345, partly present)
Step 1: D-Ribulose 5-phosphate + Formaldehyde => D-arabino-Hex-3-ulose 6-phosphate. Reaction R05338. No gene is listed for this step.
Step 2: D-arabino-Hex-3-ulose 6-phosphate => D-Fructose 6-phosphate. Reaction R05339. No gene is listed for this step.
Step 3: D-Fructose 6-phosphate => D-Fructose 1,6-bisphosphate. ATP + D-Fructose 6-phosphate <=> ADP + D-Fructose 1,6-bisphosphate (R00756, EC 2.7.1.11). Catalysed by 6-phosphofructokinase 1: pfkA (PATL70BA_0705); ATP-dependent phosphofructokinase / diphosphate-dependent phosphofructokinase: pfp (PATL70BA_0556), pfkA (PATL70BA_1700), pfp (PATL70BA_3271).
Step 4: D-Fructose 1,6-bisphosphate <=> D-Glyceraldehyde 3-phosphate. D-Fructose 1,6-bisphosphate <=> Glycerone phosphate + D-Glyceraldehyde 3-phosphate (R01068, EC 4.1.2.13). Catalysed by fructose-bisphosphate aldolase, class I: fda (PATL70BA_0194); fructose-bisphosphate aldolase, class II: fbaA (PATL70BA_0638).

## Further reactions
- Glycine => L-Serine. 5,10-Methylenetetrahydrofolate + Glycine + H2O <=> Tetrahydrofolate + L-Serine (R00945, EC 2.1.2.1). Catalysed by glycine hydroxymethyltransferase: glyA (PATL70BA_0521).
- Hydroxypyruvate => D-Glycerate. D-Glycerate + NAD+ <=> Hydroxypyruvate + NADH + H+ (R01388, EC 1.1.1.29). Catalysed by glycerate dehydrogenase: hprA (PATL70BA_2998).
- D-Glycerate => 2-Phospho-D-glycerate. D-Glycerate + ATP <=> 2-Phospho-D-glycerate + ADP (R08572, EC 2.7.1.165). Catalysed by glycerate 2-kinase: PATL70BA_2265.
- 2-Phospho-D-glycerate <=> Phosphoenolpyruvate. 2-Phospho-D-glycerate <=> Phosphoenolpyruvate + H2O (R00658, EC 4.2.1.11). Catalysed by enolase 1/2/3: eno (PATL70BA_3141).
- Acetate <=> Acetyl phosphate. ATP + Acetate <=> ADP + Acetyl phosphate (R00315, EC 2.7.2.1). Catalysed by acetate kinase: ackA (PATL70BA_0046), ackA (PATL70BA_2057).
- Acetyl phosphate <=> Acetyl-CoA. Acetyl-CoA + Orthophosphate <=> CoA + Acetyl phosphate (R00230, EC 2.3.1.8). Catalysed by phosphate acetyltransferase: pta (PATL70BA_0045).
- (2R)-3-Sulfolactate => 3-Sulfopyruvate. (2R)-3-Sulfolactate + NAD+ <=> 3-Sulfopyruvate + NADH + H+ (R07136, EC 1.1.1.337). Catalysed by L-2-hydroxycarboxylate dehydrogenase (NAD+): mdh (PATL70BA_1096).
- D-Fructose 1,6-bisphosphate => D-Fructose 6-phosphate. D-Fructose 1,6-bisphosphate + H2O <=> D-Fructose 6-phosphate + Orthophosphate (R00762, EC 3.1.3.11). Catalysed by fructose-1,6-bisphosphatase III: fbp (PATL70BA_2898).
- L-Serine => 5,10-Methylenetetrahydromethanopterin. L-Serine + 5,6,7,8-Tetrahydromethanopterin <=> 5,10-Methylenetetrahydromethanopterin + Glycine + H2O (R09099, EC 2.1.2.1). Catalysed by glycine hydroxymethyltransferase: glyA.
- 2-Phospho-D-glycerate <=> 3-Phospho-D-glycerate (R01518, EC 5.4.2.12). Catalysed by 2,3-bisphosphoglycerate-independent phosphoglycerate mutase: pgm (PATL70BA_3138); 2,3-bisphosphoglycerate-independent phosphoglycerate mutase: apgM (PATL70BA_1010).
- Coenzyme F420 => Coenzyme F420-3. ATP + Coenzyme F420 + L-Glutamate <=> ADP + Coenzyme F420-3 + Orthophosphate (R09401, EC 6.3.2.32). Catalysed by gamma-F420-2:alpha-L-glutamate ligase: PATL70BA_1083.
